EMBL GEMs Aeromicrobium choanae 9H 4: Amino acids and related molecules
Organism: Aeromicrobium choanae 9H 4
9 reactions and 6 genes.
The model file names no subsystems; reactions are grouped by the subsystem or pathway that their identifiers have in BiGG, VMH, KEGG or MetaCyc, so a group may be only a fragment of its pathway.

1. Tetrahydrodipicolinate acetyltransferase (APATi), EC 2.3.1.-, 2.3.1.89
   Acetyl-CoA + H2O + 2,3,4,5-Tetrahydrodipicolinate → Coenzyme A + N Acetyl L 2 amino 6 oxopimelate  (cytosol)
   Genes: WP_078699493.1

2. Acetyl L L diaminopimelate aminotransferase (APTA1i)
   L-Glutamate + N Acetyl L 2 amino 6 oxopimelate → 2-Oxoglutarate + N6 Acetyl LL 2 6 diaminopimelate  (cytosol)

3. N6 acetyl LL 2 6 diaminoheptanedioate amidohydrolase (ADPDA)
   H2O + N6 Acetyl LL 2 6 diaminopimelate ⇌ LL-2,6-Diaminoheptanedioate + Acetate  (cytosol)
   Genes: WP_078700091.1

4. Dihydroxy acid dehydratase  2 3 dihydroxy 3 methylpentanoate (DHAD3)
   (R)-2,3-Dihydroxy-3-methylpentanoate → H2O + R 2 Oxo 3 methylpentanoate  (cytosol)

5. Isoleucine dehydrogenase (ILEDHr), EC 1.4.1.20, 1.4.1.9
   H2O + L-Isoleucine + Nicotinamide adenine dinucleotide ⇌ H+ + Nicotinamide adenine dinucleotide - reduced + Ammonium + R 2 Oxo 3 methylpentanoate  (cytosol)
   Genes: WP_078699959.1

6. Gamma glutamyltransferase (GGTAe2), EC 3.4.19, 3.4.19.13
   Reduced glutathione + H2O ⇌ Cys-Gly + L-Glutamate  (extracellular space)
   Genes: WP_078698851.1

7. Imidazolonepropionase (IZPN_1), EC 3.5.2, 3.5.2.7
   H2O + 4-Imidazolone-5-propanoate → N-Formimidoyl-L-glutamate  (cytosol)
   Genes: WP_078700157.1

8. 5 deoxyribos 5 ylhomocysteinase (RHCYS), EC 4.4.1.21
   H2O + S-Ribosyl-L-homocysteine → L-Homocysteine + D-Ribose  (cytosol)

9. Tryptophanase  L cysteine (TRPAS1), EC 4.4.1.1, 4.4.1.28, 4.4.1.8
   L-Cysteine + H2O → H+ + Hydrogen sulfide + Ammonium + Pyruvate  (cytosol)
   Genes: WP_078698537.1

Genes: WP_078700091.1, WP_078699493.1, WP_078698851.1, WP_078699959.1, WP_078700157.1, WP_078698537.1